A KEGG organism pathway
Organism: Caldivirga maquilingensis (Prokaryotes > Archaea > Thermoproteota > Caldivirga)
Genes are placed on KEGG's reference pathway by orthology. The organism may not use every step.

[Reaction sequence 1 (genes listed for only part of it)]
Step 1: L-Aspartate => 4-Phospho-L-aspartate. ATP + L-Aspartate <=> ADP + 4-Phospho-L-aspartate (R00480, EC 2.7.2.4). Catalysed by aspartate kinase: Cmaq_0009.
Step 2: 4-Phospho-L-aspartate => L-Aspartate 4-semialdehyde. L-Aspartate 4-semialdehyde + Orthophosphate + NADP+ <=> 4-Phospho-L-aspartate + NADPH + H+ (R02291, EC 1.2.1.11). Catalysed by aspartate-semialdehyde dehydrogenase: Cmaq_0008.
Step 3: L-Aspartate 4-semialdehyde <=> L-Homoserine. L-Homoserine + NAD+ <=> L-Aspartate 4-semialdehyde + NADH + H+ (R01773, EC 1.1.1.3). Catalysed by homoserine dehydrogenase: Cmaq_0731. Alternatively: L-Homoserine + NADP+ <=> L-Aspartate 4-semialdehyde + NADPH + H+ (R01775, EC 1.1.1.3). Catalysed by homoserine dehydrogenase: Cmaq_0731.
Step 4: L-Homoserine <=> O-Succinyl-L-homoserine. Reaction R01777. No gene is listed for this step.
Step 5: O-Succinyl-L-homoserine => L-Cystathionine. O-Succinyl-L-homoserine + L-Cysteine <=> L-Cystathionine + Succinate (R03260, EC 2.5.1.48). Catalysed by cystathionine gamma-synthase: Cmaq_1364.
Step 6: From the product of step 3: L-Homoserine => O-Phospho-L-homoserine. ATP + L-Homoserine <=> ADP + O-Phospho-L-homoserine (R01771, EC 2.7.1.39). Catalysed by homoserine kinase: Cmaq_0261.
Step 7: O-Phospho-L-homoserine => L-Cystathionine. Reaction R13363. No gene is listed for this step.
Step 8: L-Cystathionine => L-Homocysteine. Reaction R01286. No gene is listed for this step.
Step 9: L-Homocysteine => L-Methionine. 5-Methyltetrahydropteroyltri-L-glutamate + L-Homocysteine <=> Tetrahydropteroyltri-L-glutamate + L-Methionine (R04405, EC 2.1.1.14). Catalysed by 5-methyltetrahydropteroyltriglutamate--homocysteine methyltransferase: Cmaq_0585, Cmaq_0981.

[Reaction sequence 2 (genes listed for only part of it)]
Step 1: L-Methionine => S-Adenosyl-L-methionine. Orthophosphate + Diphosphate + S-Adenosyl-L-methionine <=> ATP + L-Methionine + H2O (R00177, EC 2.5.1.6). Catalysed by S-adenosylmethionine synthetase: Cmaq_0865.
Step 2: S-Adenosyl-L-methionine => S-Adenosyl-L-homocysteine. S-Adenosyl-L-methionine + DNA cytosine <=> S-Adenosyl-L-homocysteine + 5-Methylcytosine in DNA (R04858, EC 2.1.1.37). Catalysed by DNA (cytosine-5)-methyltransferase 1: Cmaq_1383.
Step 3: S-Adenosyl-L-homocysteine => L-Homocysteine. S-Adenosyl-L-homocysteine + H2O <=> Adenosine + L-Homocysteine (R00192, EC 3.13.2.1). Catalysed by adenosylhomocysteinase: Cmaq_1666.
Step 4: L-Serine + L-Homocysteine => L-Cystathionine. Reaction R01290. No gene is listed for this step.

[Further reactions]
- S-Adenosyl-L-methionine => S-Adenosylmethioninamine. S-Adenosyl-L-methionine + H+ <=> S-Adenosylmethioninamine + CO2 (R00178, EC 4.1.1.50). Catalysed by S-adenosylmethionine decarboxylase: Cmaq_0309, Cmaq_0451.
- S-Adenosylmethioninamine => 5'-Methylthioadenosine. S-Adenosylmethioninamine + Putrescine <=> 5'-Methylthioadenosine + Spermidine (R01920, EC 2.5.1.16). Catalysed by spermidine synthase: Cmaq_1107, Cmaq_0383.
- 5'-Methylthioadenosine => S-Methyl-5-thio-D-ribose 1-phosphate. 5'-Methylthioadenosine + Orthophosphate <=> Adenine + S-Methyl-5-thio-D-ribose 1-phosphate (R01402, EC 2.4.2.28). Catalysed by 5'-methylthioadenosine phosphorylase: Cmaq_1546, Cmaq_1577.
- 5'-Methylthioadenosine => 5'-S-Methyl-5'-thioinosine. 5'-Methylthioadenosine + H2O <=> 5'-S-Methyl-5'-thioinosine + Ammonia (R09660, EC 3.5.4.31). Catalysed by 5-methylthioadenosine/S-adenosylhomocysteine deaminase: Cmaq_0252.
- S-Inosyl-L-homocysteine => S-Adenosyl-L-homocysteine. S-Adenosyl-L-homocysteine + H2O <=> S-Inosyl-L-homocysteine + Ammonia (R00193, EC 3.5.4.28). Catalysed by 5-methylthioadenosine/S-adenosylhomocysteine deaminase: Cmaq_0252.
- O-Acetyl-L-homoserine => L-Homocysteine. O-Acetyl-L-homoserine + Thiosulfate + Thioredoxin + H+ <=> L-Homocysteine + Sulfite + Thioredoxin disulfide + Acetate (R02026). Catalysed by cystathionine gamma-synthase: Cmaq_1364.
- O-Acetyl-L-homoserine => L-Cystathionine. O-Acetyl-L-homoserine + L-Cysteine <=> L-Cystathionine + Acetate (R03217, EC 2.5.1.48). Catalysed by cystathionine gamma-synthase: Cmaq_1364.
- O-Succinyl-L-homoserine => 2-Oxobutanoate. O-Succinyl-L-homoserine + H2O <=> 2-Oxobutanoate + Succinate + Ammonia (R00999, EC 2.5.1.48). Catalysed by cystathionine gamma-synthase: Cmaq_1364.
- O-Succinyl-L-homoserine => L-Homocysteine. O-Succinyl-L-homoserine + Hydrogen sulfide <=> L-Homocysteine + Succinate (R01288, EC 2.5.1.48). Catalysed by cystathionine gamma-synthase: Cmaq_1364.
- 3-Sulfino-L-alanine => 3-Sulfinylpyruvate. 3-Sulfino-L-alanine + 2-Oxoglutarate <=> 3-Sulfinylpyruvate + L-Glutamate (R02619, EC 2.6.1.1). Catalysed by aspartate aminotransferase: Cmaq_0323, Cmaq_0643, Cmaq_0127, Cmaq_1088.
- Mercaptopyruvate => Pyruvate. Mercaptopyruvate + Thioredoxin <=> Hydrogen sulfide + Pyruvate + Thioredoxin disulfide (R03105, EC 2.8.1.2). Catalysed by thiosulfate/3-mercaptopyruvate sulfurtransferase: Cmaq_0591, Cmaq_0587.
- L-Cysteine <=> Mercaptopyruvate. L-Cysteine + 2-Oxoglutarate <=> Mercaptopyruvate + Glutamate (R00896, EC 2.6.1.1). Catalysed by aspartate aminotransferase: Cmaq_0323, Cmaq_0643, Cmaq_0127, Cmaq_1088.
- L-Cysteate <=> 3-Sulfopyruvate. L-Cysteate + 2-Oxoglutarate <=> 3-Sulfopyruvate + L-Glutamate (R02433, EC 2.6.1.1). Catalysed by aspartate aminotransferase: Cmaq_0323, Cmaq_0643, Cmaq_0127, Cmaq_1088.
- 3-Phosphonooxypyruvate <=> 3-Phospho-D-glycerate. 3-Phospho-D-glycerate + NAD+ <=> 3-Phosphonooxypyruvate + NADH + H+ (R01513, EC 1.1.1.95). Catalysed by D-3-phosphoglycerate dehydrogenase / 2-oxoglutarate reductase: Cmaq_0792.
- (2R)-3-Sulfolactate <=> 3-Sulfopyruvate. (2R)-3-Sulfolactate + NAD+ <=> 3-Sulfopyruvate + NADH + H+ (R07136, EC 1.1.1.37). Catalysed by malate dehydrogenase: Cmaq_1675.
- (2R)-3-Sulfolactate => HSO3- + Pyruvate. (2R)-3-Sulfolactate <=> Pyruvate + HSO3- (R07633, EC 4.4.1.24). Catalysed by (2R)-sulfolactate sulfo-lyase subunit alpha: Cmaq_1141; (2R)-sulfolactate sulfo-lyase subunit beta: Cmaq_1140.

[Compounds on the reference map, across all species]
S-Adenosyl-L-methionine; S-Adenosyl-L-homocysteine; Pyruvate; L-Alanine; L-Aspartate; Glutathione; Sulfate; L-Serine; L-Methionine; Sulfite; L-Cysteine; 2-Oxobutanoate; L-Homocysteine; 5'-Methylthioadenosine; 3-Phospho-D-glycerate; L-Homoserine; Hydrogen sulfide; Methanethiol; L-Aspartate 4-semialdehyde; L-Cystine; L-Cysteate; 3-Sulfino-L-alanine; D-Cysteine; Mercaptopyruvate; O-Acetyl-L-serine; O-Phospho-L-serine; O-Acetyl-L-homoserine; O-Succinyl-L-homoserine; S-Adenosylmethioninamine; 4-Methylthio-2-oxobutanoic acid; 1-Aminocyclopropane-1-carboxylate; L-Homocystine; Thiocysteine; Dehydroalanine; L-Cystathionine; (S)-2-Aminobutanoate; L-Methionine S-oxide; 4-Phospho-L-aspartate; 5-Methylthio-D-ribose; N-Formylmethionine; 3-Phosphonooxypyruvate; S-Inosyl-L-homocysteine; S-Ribosyl-L-homocysteine; S-Methyl-5-thio-D-ribose 1-phosphate; S-Methyl-5-thio-D-ribulose 1-phosphate; Nicotianamine; Aminoacyl-L-methionine; S-Glutathionyl-L-cysteine; 3-Sulfinylpyruvate; 3-Sulfopyruvate; 3-Mercaptolactate; S-Sulfo-L-cysteine; Ethylene; 3-(Methylthio)propanoate; Sulfur dioxide; 1-Deoxy-D-xylulose 5-phosphate; HSO3-; (S)-3-Sulfolactate; (2R)-3-Sulfolactate; 1,2-Dihydroxy-5-(methylthio)pent-1-en-3-one; 2,3-Diketo-5-methylthiopentyl-1-phosphate; 2-Hydroxy-3-keto-5-methylthiopentenyl-1-phosphate; N-Acyl-L-homoserine lactone; 5'-S-Methyl-5'-thioinosine; gamma-L-Glutamyl-L-2-aminobutyrate; Ophthalmate; S-Methyl-1-thio-D-xylulose 5-phosphate

This pathway is Cysteine and methionine metabolism - Caldivirga maquilingensis.
KEGG pathway cma00270
Class: Metabolism > Amino acid metabolism

Cysteine and methionine are sulfur-containing amino acids. Cysteine is synthesized from serine through different pathways in different organism groups. In bacteria and plants, cysteine is converted from serine (via acetylserine) by transfer of hydrogen sulfide. In animals, methionine-derived homocysteine is used as sulfur source and its condensation product with serine (cystathionine) is converted to cysteine. Cysteine is metabolized to pyruvate in multiple routes. Methionine is an essential amino acid, which animals cannot synthesize. In bacteria and plants, methionine is synthesized from aspartate. S-Adenosylmethionine (SAM), synthesized from methionine and ATP, is a methyl group donor in many important transfer reactions including DNA methylation for regulation of gene expression. SAM may also be used to regenerate methionine in the methionine salvage pathway.

[Related pathways]
- Glycolysis / Gluconeogenesis; Alanine, aspartate and glutamate metabolism; Glycine, serine and threonine metabolism; Valine, leucine and isoleucine biosynthesis; Glutathione metabolism; Pyruvate metabolism; Propanoate metabolism; Pantothenate and CoA biosynthesis; Terpenoid backbone biosynthesis; Sulfur metabolism
